One subsystem of EMBL GEMs Croceicoccus mobilis Ery22, a genome-scale metabolic model of Croceicoccus mobilis Ery22: 19 reactions and 28 genes.
The model file names no subsystems; reactions are grouped by the subsystem or pathway that their identifiers have in BiGG, VMH, KEGG or MetaCyc, so a group may be only a fragment of its pathway.

- 2 H+ [cytosol] + 0.5 O2 [cytosol] + Ubiquinol-8 [cytosol] => H2O [cytosol] + Ubiquinone-8 [cytosol] + 2 H+ [periplasm]. Cytochrome oxidase bd (ubiquinol-8: 2 protons) (periplasm), encoded by WP_066776531.1 and WP_066776540.1.
- 2.5 H+ [cytosol] + 0.5 O2 [cytosol] + Ubiquinol-8 [cytosol] => H2O [cytosol] + Ubiquinone-8 [cytosol] + 2.5 H+ [extracellular space]. Cytochrome oxidase bo3 (ubiquinol-8: 2.5 protons), encoded by WP_066776305.1 and WP_066776312.1 and WP_066776315.1 and WP_082922517.1.
- 4 H+ [cytosol] + 0.5 O2 [cytosol] + Ubiquinol-8 [cytosol] => H2O [cytosol] + Ubiquinone-8 [cytosol] + 4 H+ [periplasm]. Cytochrome oxidase bo3 (ubiquinol-8: 4 protons) (periplasm), encoded by WP_066776305.1 and WP_066776312.1 and WP_066776315.1 and WP_082922517.1.
- 2-Demethylmenaquinol 8 [cytosol] + Dimethyl sulfoxide [extracellular space] => 2-Demethylmenaquinone 8 [cytosol] + Dimethyl sulfide [extracellular space] + H2O [extracellular space]. Dimethyl sulfoxide reductase (Demethylmenaquinol 8), no gene assigned.
- Glycerol 3-phosphate + Ubiquinone-8 => Dihydroxyacetone phosphate + Ubiquinol-8 in the cytosol. Glycerol-3-phosphate dehydrogenase (ubiquinone-8), encoded by WP_066776949.1.
- Ubiquinone-8 [cytosol] + D-Glucose [extracellular space] + H2O [extracellular space] => Ubiquinol-8 [cytosol] + D-Gluconate [extracellular space] + H+ [extracellular space]. Glucose dehydrogenase (ubiquinone-8 as acceptor), encoded by WP_066776625.1.
- Ubiquinone-8 [cytosol] + D-Glucose [periplasm] + H2O [periplasm] => Ubiquinol-8 [cytosol] + D-Gluconate [periplasm] + H+ [periplasm]. Glucose dehydrogenase (ubiquinone-8 as acceptor) (periplasm), encoded by WP_066775483.1 or WP_066776625.1 or WP_082922450.1.
- L-Lactate + Ubiquinone-8 => Pyruvate + Ubiquinol-8 in the cytosol. L-Lactate dehydrogenase (ubiquinone) (EC 1.1.2.3), encoded by WP_066772789.1 or WP_066774848.1.
- L-Lactate + Menaquinone 8 => Menaquinol 8 + Pyruvate in the cytosol. L-Lactate dehydrogenase (menaquinone) (EC 1.1.2.3), encoded by WP_066772789.1 or WP_066774848.1.
- H+ + NADH + Ubiquinone-8 => NAD+ + Ubiquinol-8 in the cytosol. NADH dehydrogenase (ubiquinone-8 ), encoded by WP_066770274.1.
- H+ + NADPH + Ubiquinone-8 => NADP+ + Ubiquinol-8 in the cytosol. NADPH Quinone Reductase (Ubiquinone-8), encoded by WP_066776769.1.
- NAD+ + NADPH => NADH + NADP+ in the cytosol. NAD transhydrogenase (EC 1.6.1.3), encoded by WP_066777616.1 or (WP_066773656.1 and WP_082922309.1).
- 5 H+ + 3 NADH + Nitrite => 2 H2O + 3 NAD+ + Ammonium in the cytosol. Nitrite Reductase (NADH) (EC 1.7.1.4), encoded by WP_066776248.1 and WP_066776253.1.
- H+ + NADPH + Ubiquinone => NADP+ + Ubiquinol in the cytosol. QRr, encoded by WP_066774035.1.
- NADH [cytosol] + NADP+ [cytosol] + 2 H+ [extracellular space] => 2 H+ [cytosol] + NAD+ [cytosol] + NADPH [cytosol]. NAD(P) transhydrogenase (EC 1.6.1.1), encoded by WP_066773656.1 and WP_082922309.1.
- NADH [cytosol] + NADP+ [cytosol] + 2 H+ [periplasm] => 2 H+ [cytosol] + NAD+ [cytosol] + NADPH [cytosol]. NAD(P) transhydrogenase (periplasm) (EC 1.6.1.1), encoded by WP_066773656.1 and WP_082922309.1.
- H+ + NADPH + Oxidized thioredoxin => NADP+ + Reduced thioredoxin in the cytosol. Thioredoxin reductase (NADPH) (EC 1.8.1.9), encoded by WP_066770080.1 or WP_066770368.1 or WP_066773071.1 or (WP_066768564.1 and WP_066770368.1).
- 2 H+ [cytosol] + 2 Ferricytochrome c [cytosol] + Ubiquinol [cytosol] => 2 H+ [extracellular space] + 2 Ferrocytochrome c C42H53FeN8O6S2 [cytosol] + Ubiquinone [cytosol]. CYO1a, no gene assigned.
- 0.5 O2 + 2 Ferrocytochrome c C42H53FeN8O6S2 => H2O + 2 Ferricytochrome c in the cytosol. CYO1b, encoded by WP_066771412.1 and WP_066771415.1 and WP_066771425.1 and WP_066771427.1.

Subsystem: Oxidative Phosphorylation